A KEGG organism pathway
Organism: Burkholderia thailandensis E254 (Prokaryotes > Bacteria > Betaproteobacteria > Burkholderia)
The steps and any description are KEGG's general ones. This genome's genes are matched to them by orthology.

Reactions:
  Geranylgeranyl diphosphate => Prephytoene diphosphate. 2 Geranylgeranyl diphosphate <=> Diphosphate + Prephytoene diphosphate (R02065, EC 2.5.1.32). Catalysed by 15-cis-phytoene synthase: hpnD (BTN_2986).
  Prephytoene diphosphate => 15-cis-Phytoene. Prephytoene diphosphate <=> Diphosphate + 15-cis-Phytoene (R04218, EC 2.5.1.32). Catalysed by 15-cis-phytoene synthase: hpnD.
  Prephytoene diphosphate => 15-cis-Phytoene. Prephytoene diphosphate <=> all-trans-Phytoene + Diphosphate (R07270, EC 2.5.1.32). Catalysed by 15-cis-phytoene synthase: hpnD.

Compounds on the reference map, across all species:
Geranylgeranyl diphosphate; trans,trans-Farnesyl diphosphate; beta-Carotene; Prephytoene diphosphate; Presqualene diphosphate; all-trans-Phytoene; all-trans-Phytofluene; 15-cis-Phytoene; all-trans-zeta-Carotene; all-trans-Neurosporene; Lycopene; alpha-Carotene; beta-Zeacarotene; gamma-Carotene; Abscisate; Zeaxanthin; Antheraxanthin; Astaxanthin; Canthaxanthin; Capsanthin; Capsorubin; delta-Carotene; Zeinoxanthin; beta-Cryptoxanthin; Echinenone; Lutein; Neoxanthin; Neurosporaxanthin; Torulene; Violaxanthin; Strigol; Phaseic acid; 9'-cis-Neoxanthin; 9-cis-Violaxanthin; Xanthoxin; Xanthoxic acid; Abscisic aldehyde; Abscisic alcohol; 8'-Hydroxyabscisate; 9,9'-dicis-zeta-Carotene; 7,9,7',9'-tetracis-Lycopene; 1'-Hydroxy-gamma-carotene; 1'-Hydroxytorulene; 1'-Hydroxy-gamma-carotene glucoside; 1'-Hydroxy-gamma-carotene glucoside ester; 3,4-Dehydrolycopene; 3,4-Dehydrorhodopin; Anhydrorhodovibrin; Rhodovibrin; Hydroxyspirilloxanthin; Spirilloxanthin; 2-Ketospirilloxanthin; 2,2'-Diketospirilloxanthin; 3,4-Dihydroanhydrorhodovibrin; 3',4'-Dihydrorhodovibrin; 3,4,3',4'-Tetrahydrospirilloxanthin; Chloroxanthin; 3,4-Dihydrospheroidene; Demethylspheroidene; Spheroidene; Hydroxyspheroidene; Spheroidenone; Hydroxyspheroidenone; Chlorobactene; Hydroxychlorobactene; Hydroxychlorobactene glucoside; Hydroxychlorobactene glucoside ester; (2'S)-Deoxymyxol 2'-(2,4-di-O-methyl-alpha-L-fucoside); (3R,2'S)-Myxol 2'-(2,4-di-O-methyl-alpha-L-fucoside); (2'S)-Deoxymyxol 2'-alpha-L-fucoside; (3R,2'S)-Myxol 2'-alpha-L-fucoside; (3S,2'S)-4-Ketomyxol 2'-alpha-L-fucoside; Isorenieratene; 3'-Hydroxyechinenone; 3-Hydroxyechinenone; Phoenicoxanthin; Adonixanthin; Zeaxanthin diglucoside; Abscisic acid glucose ester; Dihydrophaseic acid; alpha-Cryptoxanthin; Thermocryptoxanthin; Thermozeaxanthin; Thermobiszeaxanthin; 4,4'-Diapophytoene; 4,4'-Diaponeurosporene; 4,4'-Diaponeurosporenic acid; Glucosyl-4,4'-diaponeurosporenoate; Staphyloxanthin; Rhodopinal; Rhodopinal glucoside; (2S,2'S)-Oscillol; (2S,2'S)-Oscillol 2,2'-di(alpha-L-fucoside); epsilon-Carotene; R.g.-Keto I; R.g.-Keto III; Thiothece-474; Okenone; Caloxanthin; Nostoxanthin; 7,8-Dihydro-beta-carotene; beta-Isorenieratene; Astaxanthin diester; Strigolactone ABC-rings; 5-Deoxystrigol; 7,9,9'-tricis-Neurosporene; 9,15,9'-tricis-zeta-Carotene; 15,9'-dicis-Phytofluene; 1-Hydroxy-1,2-dihydrolycopene; 4,4'-Diapolycopene; 4,4'-Diapolycopenedial; 4,4'-Diaponeurosporen-4-al; 4'-Apo-beta,psi-caroten-4'-al; 9-cis-beta-Carotene; 9-cis-10'-Apo-beta-carotenal; Carlactone; 4,4'-Diapolycopene-4,4'-dioate; Dihydroisopentenyldehydrorhodopin; Isopentenyldehydrorhodopin; Dihydrobisanhydrobacterioruberin; 1'-Hydroxy-1',2'-dihydro-beta,psi-caroten-4'-one; Bisanhydrobacterioruberin; Monoanhydrobacterioruberin; Bacterioruberin; Sorgomol; (11R)-Carlactonoic acid; (11R)-Methyl carlactonoate; (11R)-Hydroxymethyl carlactonoate

The pathway described above: Carotenoid biosynthesis - Burkholderia thailandensis E254
KEGG pathway bthe00906
Class: Metabolism > Metabolism of terpenoids and polyketides

Related pathways:
  Terpenoid backbone biosynthesis
